A KEGG organism pathway
Organism: Phnomibacter ginsenosidimutans (Prokaryotes > Bacteria > Bacteroidota > Phnomibacter)
The steps and any description are KEGG's general ones. This genome's genes are matched to them by orthology.
Only part of this genome's gene assignments is listed here.

## Reaction sequence 1 (genes listed for only part of it)
(1) Hydroxyproline <=> cis-4-Hydroxy-D-proline (R03296, EC 5.1.1.8). Catalysed by 4-hydroxyproline epimerase: GLV81_05245.
(2) cis-4-Hydroxy-D-proline => 1-Pyrroline-4-hydroxy-2-carboxylate. Reaction R11428.
(3) 1-Pyrroline-4-hydroxy-2-carboxylate => 2,5-Dioxopentanoate. 1-Pyrroline-4-hydroxy-2-carboxylate + H2O <=> 2,5-Dioxopentanoate + Ammonia (R02280, EC 3.5.4.22). Catalysed by 1-pyrroline-4-hydroxy-2-carboxylate deaminase: GLV81_05235.
(4) 2,5-Dioxopentanoate => 2-Oxoglutarate. 2,5-Dioxopentanoate + NADP+ + H2O <=> 2-Oxoglutarate + NADPH + H+ (R00264, EC 1.2.1.26). Catalysed by 2,5-dioxopentanoate dehydrogenase: GLV81_05240.

## Further reactions
- L-Alanine <=> D-Alanine (R00401, EC 5.1.1.1). Catalysed by alanine racemase: alr (GLV81_14955); Alr-MurF fusion protein: GLV81_14960.
- D-Alanine => D-Alanyl-D-alanine. ATP + 2 D-Alanine <=> ADP + Orthophosphate + D-Alanyl-D-alanine (R01150, EC 6.3.2.4). Catalysed by D-alanine-D-alanine ligase: GLV81_10365.
- D-Glutamine => D-Glutamate. D-Glutamine + H2O <=> D-Glutamate + Ammonia (R01579, EC 3.5.1.2). Catalysed by phosphoribosylformylglycinamidine synthase subunit PurQ / glutaminase: purQ (GLV81_05510).
- N-Acetyl-D-glutamate <=> N-Acetyl-L-glutamate (R13097, EC 5.1.1.25). Catalysed by L-Ala-D/L-Glu epimerase / N-acetyl-D-glutamate racemase: GLV81_10045, GLV81_10870, GLV81_10930.
- L-Glutamate <=> D-Glutamate (R00260, EC 5.1.1.3). Catalysed by glutamate racemase: murI (GLV81_18320).
- D-Phenylalanine => Phenylpyruvate. D-Phenylalanine + H2O + Quinone <=> Phenylpyruvate + Ammonia + Hydroquinone (R01374, EC 1.4.5.1). Catalysed by D-amino-acid dehydrogenase: GLV81_05255.
- LL-2,6-Diaminoheptanedioate <=> meso-2,6-Diaminoheptanedioate (R02735, EC 5.1.1.7). Catalysed by diaminopimelate epimerase: GLV81_07605.
- meso-2,6-Diaminoheptanedioate => L-Lysine. meso-2,6-Diaminoheptanedioate <=> L-Lysine + CO2 (R00451, EC 4.1.1.20). Catalysed by diaminopimelate decarboxylase: lysA (GLV81_05810).

The pathway described above: D-Amino acid metabolism - Phnomibacter ginsenosidimutans
KEGG pathway fls00470
Class: Metabolism > Metabolism of other amino acids
